AMP biosynthesis via de novo pathway in Deinococcus budaensis

Class: Purine metabolism. Proteins placed by automatic annotation (unreviewed entries).

Sub-pathway: AMP from IMP
Step 1 of 2: adenylosuccinate synthase (EC 6.3.4.4). Genes: purA (HNQ09_001184, A0A7W8GDU6)
  IMP + L-aspartate + GTP = N(6)-(1,2-dicarboxyethyl)-AMP + GDP + phosphate + 2 H(+) [RHEA:15753]
Step 2 of 2: adenylosuccinate lyase (EC 4.3.2.2). Genes: HNQ09_000450 (A0A7W8GCV3)
  N(6)-(1,2-dicarboxyethyl)-AMP = fumarate + AMP [RHEA:16853]
  (2S)-2-[5-amino-1-(5-phospho-beta-D-ribosyl)imidazole-4-carboxamido]succinate = 5-amino-1-(5-phospho-beta-D-ribosyl)imidazole-4-carboxamide + fumarate [RHEA:23920]
